# Folate biosynthesis - Trinickia violacea
KEGG pathway tvl00790
Organism: Trinickia violacea (Prokaryotes > Bacteria > Betaproteobacteria > Trinickia)
Projected from a reference pathway through KEGG orthologs, so not all of it need apply to this organism.
Only part of this genome's gene assignments is listed here.
Class: Metabolism > Metabolism of cofactors and vitamins

PreQ1 biosynthesis, GTP => 7-Aminomethyl-7-deazaguanine (module M00988, complete in this genome)
Step 1: GTP => Formamidopyrimidine nucleoside triphosphate. GTP + H2O <=> Formamidopyrimidine nucleoside triphosphate (R00428, EC 3.5.4.16). Catalysed by GTP cyclohydrolase IA: folE (FAZ95_22205), folE (FAZ95_28180); GTP cyclohydrolase IB: FAZ95_37415.
Step 2: Formamidopyrimidine nucleoside triphosphate => 2,5-Diaminopyrimidine nucleoside triphosphate. Formamidopyrimidine nucleoside triphosphate + H2O <=> 2,5-Diaminopyrimidine nucleoside triphosphate + Formate (R05046, EC 3.5.4.16). Catalysed by GTP cyclohydrolase IA: folE; GTP cyclohydrolase IB: FAZ95_37415.
Step 3: 2,5-Diaminopyrimidine nucleoside triphosphate <=> 2,5-Diamino-6-(5'-triphosphoryl-3',4'-trihydroxy-2'-oxopentyl)-amino-4-oxopyrimidine (R05048, EC 3.5.4.16). Catalysed by GTP cyclohydrolase IA: folE; GTP cyclohydrolase IB: FAZ95_37415.
Step 4: 2,5-Diamino-6-(5'-triphosphoryl-3',4'-trihydroxy-2'-oxopentyl)-amino-4-oxopyrimidine => 7,8-Dihydroneopterin 3'-triphosphate. 7,8-Dihydroneopterin 3'-triphosphate + H2O <=> 2,5-Diamino-6-(5'-triphosphoryl-3',4'-trihydroxy-2'-oxopentyl)-amino-4-oxopyrimidine (R04639, EC 3.5.4.16). Catalysed by GTP cyclohydrolase IA: folE; GTP cyclohydrolase IB: FAZ95_37415.
Step 5: 7,8-Dihydroneopterin 3'-triphosphate => 6-Carboxy-5,6,7,8-tetrahydropterin. 7,8-Dihydroneopterin 3'-triphosphate + H2O <=> 6-Carboxy-5,6,7,8-tetrahydropterin + Acetaldehyde + Triphosphate (R09959, EC 4.1.2.50). Catalysed by 6-pyruvoyltetrahydropterin/6-carboxytetrahydropterin synthase: queD (FAZ95_21285).
Step 6: 6-Carboxy-5,6,7,8-tetrahydropterin => 7-Carboxy-7-carbaguanine. 6-Carboxy-5,6,7,8-tetrahydropterin <=> 7-Carboxy-7-carbaguanine + Ammonia (R10002, EC 4.3.99.3). Catalysed by 7-carboxy-7-deazaguanine synthase: queE (FAZ95_21290).
Step 7: 7-Carboxy-7-carbaguanine => 7-Cyano-7-carbaguanine. Reaction R09978.
Step 8: 7-Cyano-7-carbaguanine => 7-Aminomethyl-7-carbaguanine. 7-Aminomethyl-7-carbaguanine + 2 NADP+ <=> 7-Cyano-7-carbaguanine + 2 NADPH + 2 H+ (R07605, EC 1.7.1.13). Catalysed by 7-cyano-7-deazaguanine reductase: queF (FAZ95_02620).

Tetrahydrofolate biosynthesis, GTP => THF (module M00126, partly present)
Step 1: GTP => Formamidopyrimidine nucleoside triphosphate. Reaction R00428 (folE, FAZ95_37415), as in step 1 of module M00988.
Step 2: Formamidopyrimidine nucleoside triphosphate => 2,5-Diaminopyrimidine nucleoside triphosphate. Reaction R05046 (folE, FAZ95_37415), as in step 2 of module M00988.
Step 3: 2,5-Diaminopyrimidine nucleoside triphosphate => 2,5-Diamino-6-(5'-triphosphoryl-3',4'-trihydroxy-2'-oxopentyl)-amino-4-oxopyrimidine. Reaction R05048 (folE, FAZ95_37415), as in step 3 of module M00988.
Step 4: 2,5-Diamino-6-(5'-triphosphoryl-3',4'-trihydroxy-2'-oxopentyl)-amino-4-oxopyrimidine => 7,8-Dihydroneopterin 3'-triphosphate. Reaction R04639 (folE, FAZ95_37415), as in step 4 of module M00988.
Step 5: 7,8-Dihydroneopterin 3'-triphosphate => Dihydroneopterin phosphate. 7,8-Dihydroneopterin 3'-triphosphate + H2O <=> Dihydroneopterin phosphate + Diphosphate (R04638, EC 3.6.1.67). Catalysed by dihydroneopterin triphosphate diphosphatase: nudB (FAZ95_02690).
Step 6: Dihydroneopterin phosphate => 7,8-Dihydroneopterin. Reaction R04621.
Step 7: 7,8-Dihydroneopterin => 6-(Hydroxymethyl)-7,8-dihydropterin. 7,8-Dihydroneopterin <=> Glycolaldehyde + 6-(Hydroxymethyl)-7,8-dihydropterin (R03504, EC 4.1.2.25). Catalysed by 7,8-dihydroneopterin aldolase/epimerase/oxygenase: FAZ95_20905, FAZ95_30265.
Step 8: 6-(Hydroxymethyl)-7,8-dihydropterin => 6-Hydroxymethyl-7,8-dihydropterin diphosphate. ATP + 6-(Hydroxymethyl)-7,8-dihydropterin <=> AMP + 6-Hydroxymethyl-7,8-dihydropterin diphosphate (R03503, EC 2.7.6.3). Catalysed by 2-amino-4-hydroxy-6-hydroxymethyldihydropteridine diphosphokinase: folK (FAZ95_18395).
Step 9: From the product of step 7: 6-(Hydroxymethyl)-7,8-dihydropterin => Dihydropteroate. 6-(Hydroxymethyl)-7,8-dihydropterin + 4-Aminobenzoate <=> Dihydropteroate + H2O (R03066, EC 2.5.1.15). Catalysed by dihydropteroate synthase: folP (FAZ95_14100).
Step 10: From the product of step 8: 6-Hydroxymethyl-7,8-dihydropterin diphosphate => Dihydropteroate. 6-Hydroxymethyl-7,8-dihydropterin diphosphate + 4-Aminobenzoate <=> Diphosphate + Dihydropteroate (R03067, EC 2.5.1.15). Catalysed by dihydropteroate synthase: folP.
Step 11: Dihydropteroate => Dihydrofolate. ATP + Dihydropteroate + L-Glutamate <=> ADP + Orthophosphate + Dihydrofolate (R02237, EC 6.3.2.12, 6.3.2.17). Catalysed by dihydrofolate synthase / folylpolyglutamate synthase: folC (FAZ95_37665).
Step 12: Dihydrofolate <=> Tetrahydrofolate. Reaction R00936 or R00939.

Further reactions
- GTP => 2,5-Diamino-6-(5-phospho-D-ribosylamino)pyrimidin-4(3H)-one. GTP + 4 H2O <=> Formate + 2,5-Diamino-6-(5-phospho-D-ribosylamino)pyrimidin-4(3H)-one + 2 Orthophosphate (R00425, EC 3.5.4.25). Catalysed by GTP cyclohydrolase II: ribA (FAZ95_32610); 3,4-dihydroxy 2-butanone 4-phosphate synthase / GTP cyclohydrolase II: ribB (FAZ95_16870).
- 7,8-Dihydroneopterin 3'-triphosphate => 6-Pyruvoyltetrahydropterin. 7,8-Dihydroneopterin 3'-triphosphate <=> 6-Pyruvoyltetrahydropterin + Triphosphate (R04286, EC 4.2.3.12). Catalysed by 6-pyruvoyltetrahydropterin/6-carboxytetrahydropterin synthase: queD.
- GTP => (8S)-3',8-Cyclo-7,8-dihydroguanosine 5'-triphosphate. GTP + S-Adenosyl-L-methionine + Reduced acceptor <=> (8S)-3',8-Cyclo-7,8-dihydroguanosine 5'-triphosphate + 5'-Deoxyadenosine + L-Methionine + Acceptor (R09394, EC 4.1.99.22). Catalysed by GTP 3',8-cyclase: moaA (FAZ95_15790), moaA (FAZ95_24940).
- (8S)-3',8-Cyclo-7,8-dihydroguanosine 5'-triphosphate => Precursor Z. (8S)-3',8-Cyclo-7,8-dihydroguanosine 5'-triphosphate + H2O <=> Precursor Z + Diphosphate (R11372, EC 4.6.1.17). Catalysed by cyclic pyranopterin monophosphate synthase: moaC (FAZ95_03605).
- 7,8-Dihydroneopterin => 7,8-Dihydroxanthopterin. 7,8-Dihydroneopterin + Oxygen <=> 7,8-Dihydroxanthopterin + Formate + Glycolaldehyde (R11037, EC 1.13.11.81). Catalysed by 7,8-dihydroneopterin aldolase/epimerase/oxygenase: FAZ95_20905, FAZ95_30265.
- 7,8-Dihydroneopterin <=> 7,8-Dihydromonapterin (R11073, EC 5.1.99.8). Catalysed by 7,8-dihydroneopterin aldolase/epimerase/oxygenase: FAZ95_20905, FAZ95_30265.
- Tetrahydrofolate <=> THF-L-glutamate. ATP + Tetrahydrofolate + L-Glutamate <=> ADP + Orthophosphate + THF-L-glutamate (R00942, EC 6.3.2.17). Catalysed by dihydrofolate synthase / folylpolyglutamate synthase: folC.
- Molybdoenzyme molybdenum cofactor => Guanylyl molybdenum cofactor. Molybdoenzyme molybdenum cofactor + GTP <=> Guanylyl molybdenum cofactor + Diphosphate (R11581, EC 2.7.7.77). Catalysed by molybdenum cofactor guanylyltransferase: mobA (FAZ95_15795).
- Chorismate => 4-Amino-4-deoxychorismate. Chorismate + L-Glutamine <=> 4-Amino-4-deoxychorismate + L-Glutamate (R01716, EC 2.6.1.85). Catalysed by para-aminobenzoate synthetase / 4-amino-4-deoxychorismate lyase: pabB (FAZ95_18410).
- 4-Amino-4-deoxychorismate => 4-Aminobenzoate. 4-Amino-4-deoxychorismate <=> 4-Aminobenzoate + Pyruvate (R05553, EC 4.1.3.38). Catalysed by para-aminobenzoate synthetase / 4-amino-4-deoxychorismate lyase: pabB.
- THF-polyglutamate <=> THF-polyglutamate. ATP + THF-polyglutamate(n) + L-Glutamate <=> ADP + Orthophosphate + THF-polyglutamate(n+1) (R04241, EC 6.3.2.17). Catalysed by dihydrofolate synthase / folylpolyglutamate synthase: folC.

Modules complete in this genome
- PreQ1 biosynthesis, GTP => 7-Aminomethyl-7-deazaguanine (M00988)
